Alanine, aspartate and glutamate metabolism in Arcobacter thermotolerans D2610
Subsystem of 1032071.3 (emmamglass/PATHGENN), a genome-scale metabolic model of Arcobacter thermotolerans D2610. It holds 15 reactions and 23 genes.
The model file names no subsystems; reactions are grouped by the subsystem or pathway that their identifiers have in BiGG, VMH, KEGG or MetaCyc, so a group may be only a fragment of its pathway.
The model names genes by KEGG entries, such as acre:ACRYA_0845. These are probably homologs, not this organism's own genes.

1. 2-Oxosuccinamate amidohydrolase (rxn24177_c), EC 3.5.1.-, 3.5.1.3
   2-Oxosuccinamate + H2O ⇌ NH3 + Oxaloacetate  (cytosol)
   Genes: acre:ACRYA_0845

2. 2-oxoglutarate-glutamate aminotransferase (rxn30355_c), EC 2.6.1.1
   2-Oxoglutarate + L-Aspartate ⇌ L-Glutamate + Oxaloacetate  (cytosol)
   Genes: acre:ACRYA_0915

3. Glutamate Dehydrogenase 2 (rxn27887_c), EC 1.4.1.3, 1.4.1.4
   H2O + NADP + L-Glutamate ⇌ NADPH + NH3 + 2-Oxoglutarate + H+  (cytosol)
   Genes: acre:ACRYA_1681 or bbay:A4V04_07485

4. 2-Oxoglutaramate amidohydrolase (rxn31885_c), EC 3.5.1.-, 3.5.1.111, 3.5.1.3
   2-Oxoglutaramate + H2O ⇌ NH3 + 2-Oxoglutarate  (cytosol)
   Genes: acre:ACRYA_0845

5. GOGAT (rxn27889_c), EC 1.4.1.13
   NADP + 2 L-Glutamate ⇌ NADPH + 2-Oxoglutarate + L-Glutamine + H+  (cytosol)
   Genes: bbay:A4V04_07485

6. GLUN (rxn30680_c), EC 3.5.1.2, 3.5.1.38, 6.3.5.4
   H2O + L-Glutamine → NH3 + L-Glutamate  (cytosol)
   Genes: acre:ACRYA_0742 or hht:F506_08165 or acre:ACRYA_1912 or haxi:HAALTHF_04080n

7. Glucosamine--Fructose-6-Phosphate Aminotransferase (Isomerizing) (rxn32371_c), EC 2.6.1.16
   L-Glutamine + D-fructose-6-phosphate ⇌ L-Glutamate + D-Glucosamine phosphate  (cytosol)
   Genes: acre:ACRYA_1525 or bav:BAV0087 or ahs:AHALO_0829

8. Glutamate-Ammonia Ligase (rxn19836_c), EC 6.3.1.2
   ATP + NH3 + L-Glutamate → ADP + Phosphate + L-Glutamine + H+  (cytosol)
   Genes: acre:ACRYA_1367

9. AS (rxn38046_c), EC 6.3.5.4
   H2O + ATP + L-Aspartate + L-Glutamine → L-Asparagine + PPi + AMP + L-Glutamate + 2 H+  (cytosol)
   Genes: sulg:FJR48_03825 or cbo:CBO2706 or acre:ACRYA_1986 or pmes:FX988_03856 or asui:ASUIS_1996

10. ASNN (rxn30618_c), EC 3.5.1.1, 3.5.1.38
   H2O + L-Asparagine → NH3 + L-Aspartate  (cytosol)
   Genes: hht:F506_08165 or ask:EI285_02570

11. ARGSS (rxn27717_c), EC 6.3.4.5
   Citrulline + ATP + L-Aspartate → L-Argininosuccinate + PPi + AMP + 2 H+  (cytosol)
   Genes: afc:AFAEC_1095

12. 2-(Nomega-L-arginino)succinate arginine-lyase (fumarate-forming) (rxn27716_c), EC 4.3.2.1
   L-Argininosuccinate ⇌ L-Arginine + Fumarate  (cytosol)
   Genes: acre:ACRYA_0608

13. L-Aspartate ammonia-lyase (rxn00347_c), EC 3.5.1.38, 4.3.1.1
   L-Aspartate ⇌ NH3 + Fumarate  (cytosol)
   Genes: acre:ACRYA_1605

14. L-ASPARTATE-OXIDASE-RXN (rxn32053_c), EC 1.4.3.16, 1.4.3.2
   H2O + O2 + L-Aspartate → NH3 + H2O2 + Oxaloacetate  (cytosol)
   Genes: acre:ACRYA_0912

15. Alanine--Glyoxylate Aminotransferase (rxn32557_c), EC 2.6.1.44
   L-Alanine + Glyoxalate ⇌ Pyruvate + Glycine  (cytosol)
   Genes: fil:BN1229_v1_2115